DTDP-L-rhamnose biosynthesis in Metallosphaera tengchongensis

Class: Carbohydrate biosynthesis. Proteins placed by automatic annotation (unreviewed entries).

Member: dTDP-4-dehydrorhamnose 3,5-epimerase (EC 5.1.3.13). Genes: rfbC (GWK48_10985, A0A6N0NX75)
  dTDP-4-dehydro-6-deoxy-alpha-D-glucose = dTDP-4-dehydro-beta-L-rhamnose [RHEA:16969]
